Organism: Succinivibrio dextrinosolvens ASCUSBF53, genome GCF_016747875.1 (Gammaproteobacteria); 3 of 6 orthologous groups of one pathway present.

- PckA, Phosphoenolpyruvate carboxykinase, ATP-dependent (COG1866; EC 4.1.1.49): JKJ12_RS01250 (WP_078927802.1, 535 aa)
  oxaloacetate + ATP = phosphoenolpyruvate + ADP + CO2
- FbpC, Fructose-1,6-bisphosphatase (COG3855; EC 3.1.3.11): JKJ12_RS06755 (WP_202107766.1, 637 aa)
  beta-D-fructose 1,6-bisphosphate + H2O = beta-D-fructose 6-phosphate + phosphate
- SuhB, Archaeal fructose-1,6-bisphosphatase (COG0483; EC 3.1.3.11): JKJ12_RS09875 (WP_031491229.1, 267 aa)
  beta-D-fructose 1,6-bisphosphate + H2O = beta-D-fructose 6-phosphate + phosphate
Not found in this genome: PpsA (COG0574), PckG (COG1274), Fbp (COG0158)

Pathway or system: Gluconeogenesis.
